Pathway: Chloroalkane and chloroalkene degradation - Ureibacillus thermophilus
KEGG pathway uth00625
Organism: Ureibacillus thermophilus (Prokaryotes > Bacteria > Bacilli > Ureibacillus)
Derived from the reference map by orthology, which does not show that the pathway is active here.
Class: Metabolism > Xenobiotics biodegradation and metabolism

[Reactions]
* trans-3-Chloro-2-propene-1-ol => trans-3-Chloroallyl aldehyde. trans-3-Chloro-2-propene-1-ol + NAD+ <=> trans-3-Chloroallyl aldehyde + NADH + H+ (R05233, EC 1.1.1.1). Catalysed by alcohol dehydrogenase, propanol-preferring: adhP (DKZ56_14430).
* cis-3-Chloro-2-propene-1-ol => cis-3-Chloroallyl aldehyde. cis-3-Chloro-2-propene-1-ol + NAD+ <=> cis-3-Chloroallyl aldehyde + NADH + H+ (R05234, EC 1.1.1.1). Catalysed by alcohol dehydrogenase, propanol-preferring: adhP.
